Pathway: Ubiquinone and other terpenoid-quinone biosynthesis - Halobacterium litoreum
KEGG pathway hlu00130
Organism: Halobacterium litoreum (Prokaryotes > Archaea > Methanobacteriota > Halobacterium)
The steps and any description are KEGG's general ones. This genome's genes are matched to them by orthology.
Class: Metabolism > Metabolism of cofactors and vitamins

Ubiquinone (UQ), also called coenzyme Q, and plastoquinone (PQ) are electron carriers in oxidative phosphorylation and photosynthesis, respectively. The quinoid nucleus of ubiquinone is derived from the shikimate pathway; 4-hydroxybenzoate is directly formed from chorismate in bacteria, while it can be formed from either chorismate or tyrosine in yeast. The following biosynthesis of terpenoid moiety involves reactions of prenylation, decarboxylation, and three hydroxylations alternating with three methylations. The order of these reactions are somewhat different between bacteria and yeast. Phylloquinone (vitamin K1), menaquinone (vitamin K2), and tocopherol (vitamin E) are fat-soluble vitamins. Phylloquinone is a compound present in all photosynthetic plants serving as a cofactor for photosystem I-mediated electron transport. Menaquinone is an obligatory component of the electron-transfer pathway in bacteria.

Menaquinone biosynthesis, chorismate (+ polyprenyl-PP) => menaquinol (module M00116, partly present):
(1) Chorismate <=> Isochorismate (R01717, EC 5.4.4.2). Catalysed by menaquinone-specific isochorismate synthase: LT972_06825.
(2) Isochorismate => 2-Succinyl-5-enolpyruvyl-6-hydroxy-3-cyclohexene-1-carboxylate. Isochorismate + 2-Oxoglutarate <=> 2-Succinyl-5-enolpyruvyl-6-hydroxy-3-cyclohexene-1-carboxylate + CO2 (R08165, EC 2.2.1.9). Catalysed by 2-succinyl-5-enolpyruvyl-6-hydroxy-3-cyclohexene-1-carboxylate synthase: menD (LT972_06830).
(3) 2-Succinyl-5-enolpyruvyl-6-hydroxy-3-cyclohexene-1-carboxylate => (1R,6R)-6-Hydroxy-2-succinylcyclohexa-2,4-diene-1-carboxylate. Reaction R08166. No gene is listed for this step.
(4) (1R,6R)-6-Hydroxy-2-succinylcyclohexa-2,4-diene-1-carboxylate => 2-Succinylbenzoate. 2-Succinylbenzoate + H2O <=> (1R,6R)-6-Hydroxy-2-succinylcyclohexa-2,4-diene-1-carboxylate (R04031, EC 4.2.1.113). Catalysed by o-succinylbenzoate synthase: LT972_06860.
(5) 2-Succinylbenzoate => 2-Succinylbenzoyl-CoA. ATP + 2-Succinylbenzoate + CoA <=> AMP + Diphosphate + 2-Succinylbenzoyl-CoA (R04030, EC 6.2.1.26). Catalysed by o-succinylbenzoate---CoA ligase: menE (LT972_06865).
(6) 2-Succinylbenzoyl-CoA <=> 1,4-Dihydroxy-2-naphthoyl-CoA. 2-Succinylbenzoyl-CoA <=> 1,4-Dihydroxy-2-naphthoyl-CoA + H2O (R07263, EC 4.1.3.36). Catalysed by naphthoate synthase: LT972_06840.
(7) 1,4-Dihydroxy-2-naphthoyl-CoA => 1,4-Dihydroxy-2-naphthoate. Reaction R07262. No gene is listed for this step.
(8) 1,4-Dihydroxy-2-naphthoate + all-trans-Polyprenyl diphosphate => Demethylmenaquinol. all-trans-Polyprenyl diphosphate + 1,4-Dihydroxy-2-naphthoate <=> Demethylmenaquinol + Diphosphate + CO2 (R10757, EC 2.5.1.74). Catalysed by 1,4-dihydroxy-2-naphthoate polyprenyltransferase: LT972_06855.
(9) Demethylmenaquinol => Menaquinol. Reaction R09736. No gene is listed for this step.
